AGORA2 Staphylococcus intermedius NCTC 11048: Vitamin B2 metabolism
Organism: Staphylococcus intermedius NCTC 11048
12 reactions and 11 genes.

1. 3,4-Dihydroxy-2-butanone-4-phosphate synthase (DB4PS), EC 4.1.99.12
   D-ribulose 5-phosphate(2-) => 3,4-dihydroxy-2-butanone 4-phosphate + Formate + H+  (cytosol)
   Genes: SINT_RS06765 and SINT_RS06765

2. riboflavin synthase (RBFSa), EC 2.5.1.9
   4-(1-D-Ribitylamino)-5-aminouracil + 3,4-dihydroxy-2-butanone 4-phosphate => 6,7-Dimethyl-8-(1-D-ribityl)lumazine + 2 H2O + phosphate  (cytosol)
   Genes: SINT_RS06770

3. riboflavin synthase (RBFSb), EC 2.5.1.9
   2 6,7-Dimethyl-8-(1-D-ribityl)lumazine => 4-(1-D-Ribitylamino)-5-aminouracil + Riboflavin  (cytosol)
   Genes: SINT_RS06760

4. Riboflavin Kinase (RBFK), EC 2.7.1.26
   ATP + Riboflavin => ADP + FMN + H+  (cytosol)
   Genes: SINT_RS03480 and SINT_RS03480

5. FMN Adenylyltransferase (FMNAT), EC 2.7.7.2
   ATP + FMN + H+ => FAD + Diphosphate  (cytosol)
   Genes: SINT_RS03480 and SINT_RS03480

6. FMN reductase (FMNRx), EC 1.5.1.29
   FMN + H+ + NADH => Reduced FMN + NAD+  (cytosol)
   Genes: SINT_RS09580

7. Ferroxidase (FERO), EC 1.16.3.1
   4 Fe2+ + 4 H+ + O2 => 4 Fe3+ + 2 H2O  (cytosol)
   Genes: SINT_RS09500

8. GTP cyclohydrolase II (GTPCII), EC 3.5.4.25
   GTP + 3 H2O => 2,5-Diamino-6-hydroxy-4-(5-phosphoribosylamino)-pyrimidine + Formate + 2 H+ + Diphosphate  (cytosol)
   Genes: SINT_RS06765

9. diaminohydroxyphosphoribosylaminopyrimidine deaminase (DHPPDA), EC 3.5.4.26
   2,5-Diamino-6-hydroxy-4-(5-phosphoribosylamino)-pyrimidine + H2O + H+ => 5-Amino-6-(5-phosphoribosylamino)uracil + Ammonium  (cytosol)
   Genes: SINT_RS06755 and SINT_RS06755

10. 5-amino-6-(5-phosphoribosylamino)uracil reductase (APRAUR), EC 1.1.1.193
   5-Amino-6-(5-phosphoribosylamino)uracil + H+ + NADPH => 5-Amino-6-(5-phosphoribitylamino)uracil + NADP+  (cytosol)
   Genes: SINT_RS06755

11. GTP diphosphokinase (GTPDPK), EC 2.7.6.5
   ATP + GTP => AMP + Guanosine 3-diphosphate 5-triphosphate + H+  (cytosol)
   Genes: SINT_RS12930 or (SINT_RS00415 or SINT_RS00585)

12. 5-Nucleotidase (dTMP) (NTD5_a), EC 3.1.3.35, 3.1.3.5, 3.1.3.89
   H2O + NMN => phosphate + N-Ribosylnicotinamide  (cytosol)
   Genes: SINT_RS04425